Cysteine Metabolism in Pseudomonas psychrotolerans PRS08 11306
Subsystem of EMBL GEMs Pseudomonas psychrotolerans PRS08 11306, a genome-scale metabolic model of Pseudomonas psychrotolerans PRS08 11306. It holds 12 reactions and 19 genes.
The model file names no subsystems; reactions are grouped by the subsystem or pathway that their identifiers have in BiGG, VMH, KEGG or MetaCyc, so a group may be only a fragment of its pathway.

1. Alanyl aminopeptidase (cys-gly), EC 3.4.13.18
   Cys-Gly + H2O -> L-Cysteine + Glycine  (cytosol)
   Genes: WP_058762140.1 or WP_058767257.1 or WP_074528406.1

2. Cysteine Desulfhydrase, EC 4.4.1.8
   L-Cysteine + H2O -> Hydrogen sulfide + Ammonium + Pyruvate  (cytosol)
   Genes: WP_074527737.1 or WP_074527968.1

3. Cysteine synthase, EC 2.5.1.65
   O-Acetyl-L-serine + Hydrogen sulfide -> Acetate + L-Cysteine + H+  (cytosol)
   Genes: WP_058762836.1 or WP_058785277.1

4. Cysteine desulfurase
   L-Cysteine -> L-Alanine + Sulfur  (cytosol)
   Genes: WP_074528406.1

5. Sulfate adenyltransferase, EC 2.7.7.4
   ATP + GTP + H2O + Sulfate -> Adenosine 5'-phosphosulfate + GDP + Phosphate + Diphosphate  (cytosol)
   Genes: WP_058766819.1

6. Adenylyl-sulfate kinase, EC 2.7.1.25
   Adenosine 5'-phosphosulfate + ATP -> ADP + H+ + 3'-Phosphoadenylyl sulfate  (cytosol)
   Genes: WP_058760364.1

7. Phosphoadenylyl-sulfate reductase (thioredoxin), EC 1.8.4.8
   3'-Phosphoadenylyl sulfate + Reduced thioredoxin -> 2 H+ + Adenosine 3',5'-bisphosphate + Sulfite + Oxidized thioredoxin  (cytosol)
   Genes: WP_017641933.1 or WP_058760317.1 or (WP_017641933.1 and WP_058760317.1) or (WP_017641933.1 and WP_058760880.1)

8. 3',5'-bisphosphate nucleotidase, EC 3.1.3.7
   H2O + Adenosine 3',5'-bisphosphate -> AMP + Phosphate  (cytosol)
   Genes: WP_074529128.1

9. Phosphoadenylyl-sulfate reductase (glutaredoxin), EC 1.8.4.8
   Glutaredoxin (reduced) + 3'-Phosphoadenylyl sulfate -> Glutaredoxin (oxidized) + 2 H+ + Adenosine 3',5'-bisphosphate + Sulfite  (cytosol)
   Genes: grxD or WP_017641933.1 or WP_058761465.1 or (grxD and WP_017641933.1) or (WP_017641933.1 and WP_058761465.1)

10. Serine O-acetyltransferase, EC 2.3.1.30
   Acetyl-CoA + L-Serine <-> O-Acetyl-L-serine + CoA  (cytosol)
   Genes: WP_058763148.1 or WP_058767255.1 or WP_058774354.1

11. O-acetyl-L-serine sulfhydrylase, EC 2.5.1.47
   O-Acetyl-L-serine + Thiosulfate -> Acetate + S-Sulfo-L-cysteine  (cytosol)
   Genes: WP_074528258.1

12. S-sulfo-L-cysteine sulfite lyase
   2 Reduced glutathione + S-Sulfo-L-cysteine -> L-Cysteine + Oxidized glutathione + H+ + Sulfite  (cytosol)

Genes: WP_058760364.1, WP_058762140.1, WP_058767257.1, WP_074528406.1, WP_074529128.1, WP_074527737.1, WP_074527968.1, WP_058762836.1, WP_058785277.1, WP_017641933.1, WP_058760317.1, WP_058760880.1, grxD, WP_058761465.1, WP_058766819.1, WP_058763148.1, WP_058767255.1, WP_058774354.1, WP_074528258.1